A KEGG organism pathway
Organism: Paenibacillus stellifer (Prokaryotes > Bacteria > Bacilli > Paenibacillus)
The steps and any description are KEGG's general ones. This genome's genes are matched to them by orthology.
Only part of this genome's gene assignments is listed here.

[Reactions]
- Urea => Urea-1-carboxylate. ATP + Urea + HCO3- <=> ADP + Orthophosphate + Urea-1-carboxylate (R00774, EC 6.3.4.6). Catalysed by urea/guanidine carboxylase: PSTEL_01495.
- Urea-1-carboxylate => CO2. Urea-1-carboxylate + H2O <=> 2 CO2 + 2 Ammonia (R00005, EC 3.5.1.54). Catalysed by allophanate hydrolase: PSTEL_01500.
- ATP + Guanidine + HCO3- <=> ADP + Orthophosphate + Carboxyguanidine (R13626, EC 6.3.4.26). Catalysed by urea/guanidine carboxylase: PSTEL_01495.
- Carboxyguanidine + H2O <=> Urea-1-carboxylate + Ammonia (R13628, EC 3.5.1.140). Catalysed by carboxyguanidine deiminase: PSTEL_01485; carboxyguanidine deiminase: PSTEL_01490.

Name of this pathway: Atrazine degradation - Paenibacillus stellifer
KEGG pathway pste00791
Class: Metabolism > Xenobiotics biodegradation and metabolism
